A KEGG organism pathway
Organism: Halarcobacter bivalviorum (Prokaryotes > Bacteria > Campylobacterota > Halarcobacter)
Projected from a reference pathway through KEGG orthologs, so not all of it need apply to this organism.

Reaction sequence 1:
Step 1: L-Glutamate => N-Acetyl-L-glutamate. Acetyl-CoA + L-Glutamate <=> CoA + N-Acetyl-L-glutamate (R00259, EC 2.3.1.1). Catalysed by amino-acid N-acetyltransferase: ABIV_1505; glutamate N-acetyltransferase / amino-acid N-acetyltransferase: argJ (ABIV_0895).
Step 2: N-Acetyl-L-glutamate => N-Acetyl-L-glutamate 5-phosphate. ATP + N-Acetyl-L-glutamate <=> ADP + N-Acetyl-L-glutamate 5-phosphate (R02649, EC 2.7.2.8). Catalysed by acetylglutamate kinase: argB (ABIV_2196).
Step 3: N-Acetyl-L-glutamate 5-phosphate => N-Acetyl-L-glutamate 5-semialdehyde. N-Acetyl-L-glutamate 5-semialdehyde + Orthophosphate + NADP+ <=> N-Acetyl-L-glutamate 5-phosphate + NADPH + H+ (R03443, EC 1.2.1.38). Catalysed by N-acetyl-gamma-glutamyl-phosphate reductase: argC (ABIV_1818).
Step 4: N-Acetyl-L-glutamate 5-semialdehyde => N-Acetylornithine. N-Acetylornithine + 2-Oxoglutarate <=> N-Acetyl-L-glutamate 5-semialdehyde + L-Glutamate (R02283, EC 2.6.1.11). Catalysed by acetylornithine/N-succinyldiaminopimelate aminotransferase: argD (ABIV_0263), argDII (ABIV_1087).
Step 5: N-Acetylornithine <=> L-Ornithine. N-Acetylornithine + L-Glutamate <=> L-Ornithine + N-Acetyl-L-glutamate (R02282, EC 2.3.1.35). Catalysed by glutamate N-acetyltransferase / amino-acid N-acetyltransferase: argJ.

Reaction sequence 2:
Step 1: Carbamoyl phosphate + L-Ornithine => L-Citrulline. Carbamoyl phosphate + L-Ornithine <=> Orthophosphate + L-Citrulline (R01398, EC 2.1.3.3). Catalysed by ornithine carbamoyltransferase: argF (ABIV_1278).
Step 2: L-Citrulline + L-Aspartate => N-(L-Arginino)succinate. ATP + L-Citrulline + L-Aspartate <=> AMP + Diphosphate + N-(L-Arginino)succinate (R01954, EC 6.3.4.5). Catalysed by argininosuccinate synthase: argG (ABIV_1262).
Step 3: N-(L-Arginino)succinate => L-Arginine + Fumarate. N-(L-Arginino)succinate <=> Fumarate + L-Arginine (R01086, EC 4.3.2.1). Catalysed by argininosuccinate lyase: argH (ABIV_1822).

Reaction sequence 3 (genes listed for only part of it):
Step 1: Ammonia => L-Glutamine. ATP + L-Glutamate + Ammonia <=> ADP + Orthophosphate + L-Glutamine (R00253, EC 6.3.1.2). Catalysed by glutamine synthetase: glnA (ABIV_0360).
Step 2: L-Glutamine => Carbamoyl phosphate. 2 ATP + L-Glutamine + HCO3- + H2O <=> 2 ADP + Orthophosphate + L-Glutamate + Carbamoyl phosphate (R00575, EC 6.3.5.5). Catalysed by carbamoyl-phosphate synthase large subunit: carB (ABIV_0985); carbamoyl-phosphate synthase small subunit: carA (ABIV_0150).
Step 3: Carbamoyl phosphate => L-Citrulline. Reaction R01398 (argF), as in step 1 of reaction sequence 2.
Step 4: L-Citrulline => N-(L-Arginino)succinate. Reaction R01954 (argG), as in step 2 of reaction sequence 2.
Step 5: N-(L-Arginino)succinate => L-Arginine. Reaction R01086 (argH), as in step 3 of reaction sequence 2.
Step 6: L-Arginine => CO2 + Ammonia. Reaction R13308. No gene is listed for this step.

Further reactions:
  L-Glutamate <=> Ammonia. L-Glutamate + NAD+ + H2O <=> 2-Oxoglutarate + Ammonia + NADH + H+ (R00243, EC 1.4.1.2). Catalysed by glutamate dehydrogenase: gdh2 (ABIV_0753).
  L-Glutamate <=> Ammonia. L-Glutamate + NADP+ + H2O <=> 2-Oxoglutarate + Ammonia + NADPH + H+ (R00248, EC 1.4.1.4). Catalysed by glutamate dehydrogenase (NADP+): gdhA (ABIV_1208).
  L-Glutamine => Ammonia. L-Glutamine + H2O <=> L-Glutamate + Ammonia (R00256, EC 3.5.1.2, 6.3.5.5). Catalysed by glutaminase: glsA (ABIV_2648); carbamoyl-phosphate synthase large subunit: carB; carbamoyl-phosphate synthase small subunit: carA; phosphoribosylformylglycinamidine synthase subunit PurQ / glutaminase: purQ (ABIV_2281).
  2-Oxoglutarate => L-Glutamate. L-Aspartate + 2-Oxoglutarate <=> Oxaloacetate + L-Glutamate (R00355, EC 2.6.1.1). Catalysed by aspartate aminotransferase: aspB (ABIV_1588).

Name of this pathway: Arginine biosynthesis - Halarcobacter bivalviorum
KEGG pathway hbv00220
Class: Metabolism > Amino acid metabolism

Modules complete in this genome:
  Ornithine biosynthesis, glutamate => ornithine (M00028)
  Arginine biosynthesis, ornithine => arginine (M00844)
